Non-homologous end-joining - Comamonas sediminis
KEGG pathway csen03450
Organism: Comamonas sediminis (Prokaryotes > Bacteria > Betaproteobacteria > Comamonas)
The steps and any description are KEGG's general ones. This genome's genes are matched to them by orthology.
Class: Genetic Information Processing > Replication and repair

[Genes]
  ACQYWY_01230: Ku protein [K10979]
  ligD (ACQYWY_01235): (GenBank) DNA ligase [K01971; EC 6.5.1.1]
